Organism: Bradyrhizobium amphicarpaeae. Proteins placed by automatic annotation (unreviewed entries).

Sub-pathway: 2-hydroxy-3-oxobutyl phosphate from D-ribulose 5-phosphate
Step 1 of 1: 3,4-dihydroxy-2-butanone-4-phosphate synthase (EC 4.1.99.12). Genes: ribB (CIT40_07670, A0A2U8PQB1)
  D-ribulose 5-phosphate = (2S)-2-hydroxy-3-oxobutyl phosphate + formate + H(+) [RHEA:18457]

Sub-pathway: 5-amino-6-(D-ribitylamino)uracil from GTP
Step 2 of 4: diaminohydroxyphosphoribosylaminopyrimidine deaminase (EC 3.5.4.26); 5-amino-6-(5-phosphoribosylamino)uracil reductase (EC 1.1.1.193). Genes: ribD (CIT40_17440, A0A2U8PVB3)
  2,5-diamino-6-hydroxy-4-(5-phosphoribosylamino)-pyrimidine + H2O + H(+) = 5-amino-6-(5-phospho-D-ribosylamino)uracil + NH4(+) [RHEA:21868]
  5-amino-6-(5-phospho-D-ribitylamino)uracil + NADP(+) = 5-amino-6-(5-phospho-D-ribosylamino)uracil + NADPH + H(+) [RHEA:17845]

Sub-pathway: riboflavin from 2-hydroxy-3-oxobutyl phosphate and 5-amino-6-(D-ribitylamino)uracil
Step 1 of 2: 6,7-dimethyl-8-ribityllumazine synthase (EC 2.5.1.78). Genes: ribH (CIT40_04210, A0A2U8PNK9), ribH (CIT40_17430, A0A2U8PV03)
  (2S)-2-hydroxy-3-oxobutyl phosphate + 5-amino-6-(D-ribitylamino)uracil = 6,7-dimethyl-8-(1-D-ribityl)lumazine + phosphate + 2 H2O + H(+) [RHEA:26152]

Not placed at a step:
Other members. Genes: CIT40_05165 (A0A2U8PP05)

Pathway: riboflavin biosynthesis (cofactor biosynthesis) in Bradyrhizobium amphicarpaeae.
